EMBL GEMs Pandoraea pnomenusa DSM 16536: NAD Metabolism
Organism: Pandoraea pnomenusa DSM 16536
4 reactions and 4 genes.
The model file names no subsystems; reactions are grouped by the subsystem or pathway that their identifiers have in BiGG, VMH, KEGG or MetaCyc, so a group may be only a fragment of its pathway.

- ATP + Deamino-NAD+ + L-Glutamine + H2O -> AMP + L-Glutamate + H+ + NAD+ + Diphosphate in the cytosol. Nicotinate-mononucleotide adenylyltransferase (EC 6.3.5.1), encoded by mnmA [WP_023597473_1] or WP_038620338.1.
- H2O + NMN -> Phosphate + N Ribosylnicotinamide C11H15N2O5 in the cytosol. Nicotinamide ribonucleotide phosphohydrolase (EC 3.1.3.5), encoded by X636_RS03755 [WP_023597538_1] or WP_038619235.1.
- ATP + Nicotinate D-ribonucleoside -> ADP + H+ + Nicotinate D-ribonucleotide in the cytosol. Nicotinate D-ribonucleotide synthase (ATP) (EC 2.7.1.173), encoded by X636_RS03755 [WP_023597538_1] or WP_038619235.1.
- H2O + Nicotinate D-ribonucleotide -> Phosphate + Nicotinate D-ribonucleoside in the cytosol. 5'-nucleotidase (EC 3.1.3.5), no gene assigned.

Genes: mnmA, WP_038620338.1, X636_RS03755, WP_038619235.1